# Alanine, aspartate and glutamate metabolism - Brevundimonas nasdae
KEGG pathway bnd00250
Organism: Brevundimonas nasdae (Prokaryotes > Bacteria > Alphaproteobacteria > Brevundimonas)
The steps and any description are KEGG's general ones. This genome's genes are matched to them by orthology.
Class: Metabolism > Amino acid metabolism

[GABA (gamma-Aminobutyrate) shunt (module M00027, partly present)]
(1) L-Glutamate => 4-Aminobutanoate. Reaction R00261. No gene is listed for this step.
(2) 4-Aminobutanoate <=> Succinate semialdehyde. 4-Aminobutanoate + 2-Oxoglutarate <=> Succinate semialdehyde + L-Glutamate (R01648, EC 2.6.1.19). Catalysed by 4-aminobutyrate aminotransferase / (S)-3-amino-2-methylpropionate transaminase / 5-aminovalerate transaminase: KWG56_07915.
(3) Succinate semialdehyde => Succinate. Succinate semialdehyde + NAD+ + H2O <=> Succinate + NADH + H+ (R00713, EC 1.2.1.16). Catalysed by succinate-semialdehyde dehydrogenase / glutarate-semialdehyde dehydrogenase: KWG56_16960. Alternatively: Succinate semialdehyde + NADP+ + H2O <=> Succinate + NADPH + H+ (R00714, EC 1.2.1.16, 1.2.1.79). Catalysed by succinate-semialdehyde dehydrogenase / glutarate-semialdehyde dehydrogenase: KWG56_16960.

[Further reactions]
* L-Glutamate <=> Ammonia + 2-Oxoglutarate. L-Glutamate + NAD+ + H2O <=> 2-Oxoglutarate + Ammonia + NADH + H+ (R00243, EC 1.4.1.2). Catalysed by glutamate dehydrogenase: KWG56_15130.
* L-Glutamate <=> Ammonia + 2-Oxoglutarate. L-Glutamate + NADP+ + H2O <=> 2-Oxoglutarate + Ammonia + NADPH + H+ (R00248, EC 1.4.1.13, 1.4.1.4). Catalysed by glutamate dehydrogenase (NADP+): gdhA (KWG56_07115); glutamate synthase (NADPH) large chain: gltB (KWG56_11690); glutamate synthase (NADPH) small chain: KWG56_11685.
* L-Glutamine + 2-Oxoglutarate => L-Glutamate. 2 L-Glutamate + NADP+ <=> L-Glutamine + 2-Oxoglutarate + NADPH + H+ (R00114, EC 1.4.1.13). Catalysed by glutamate synthase (NADPH) large chain: gltB; glutamate synthase (NADPH) small chain: KWG56_11685.
* L-Glutamate => L-Glutamine. ATP + L-Glutamate + Ammonia <=> ADP + Orthophosphate + L-Glutamine (R00253, EC 6.3.1.2). Catalysed by glutamine synthetase: glnA (KWG56_04960).
* L-Glutamine => Ammonia + L-Glutamate. L-Glutamine + H2O <=> L-Glutamate + Ammonia (R00256, EC 3.5.1.2, 6.3.5.5). Catalysed by carbamoyl-phosphate synthase large subunit: carB (KWG56_00250); carbamoyl-phosphate synthase small subunit: carA (KWG56_11660); phosphoribosylformylglycinamidine synthase subunit PurQ / glutaminase: purQ (KWG56_00370).
* L-Glutamine => Carbamoyl phosphate. 2 ATP + L-Glutamine + HCO3- + H2O <=> 2 ADP + Orthophosphate + L-Glutamate + Carbamoyl phosphate (R00575, EC 6.3.5.5). Catalysed by carbamoyl-phosphate synthase large subunit: carB; carbamoyl-phosphate synthase small subunit: carA.
* L-Glutamine => D-Glucosamine 6-phosphate. L-Glutamine + D-Fructose 6-phosphate <=> L-Glutamate + D-Glucosamine 6-phosphate (R00768, EC 2.6.1.16). Catalysed by glutamine---fructose-6-phosphate transaminase (isomerizing): glmS (KWG56_12985), KWG56_17160.
* L-Glutamine => 5-Phosphoribosylamine. 5-Phosphoribosylamine + Diphosphate + L-Glutamate <=> L-Glutamine + 5-Phospho-alpha-D-ribose 1-diphosphate + H2O (R01072, EC 2.4.2.14). Catalysed by amidophosphoribosyltransferase: purF (KWG56_07625).
* (S)-1-Pyrroline-5-carboxylate <=> L-Glutamate. (S)-1-Pyrroline-5-carboxylate + NAD+ + 2 H2O <=> L-Glutamate + NADH + H+ (R00707, EC 1.2.1.88). Catalysed by RHH-type transcriptional regulator, proline utilization regulon repressor / proline dehydrogenase / delta 1-pyrroline-5-carboxylate dehydrogenase: putA (KWG56_12970).
* (S)-1-Pyrroline-5-carboxylate <=> L-Glutamate. (S)-1-Pyrroline-5-carboxylate + NADP+ + 2 H2O <=> L-Glutamate + NADPH + H+ (R00708, EC 1.2.1.88). Catalysed by RHH-type transcriptional regulator, proline utilization regulon repressor / proline dehydrogenase / delta 1-pyrroline-5-carboxylate dehydrogenase: putA.
* L-Aspartate <=> Oxaloacetate. L-Aspartate + 2-Oxoglutarate <=> Oxaloacetate + L-Glutamate (R00355, EC 2.6.1.1). Catalysed by aspartate aminotransferase: KWG56_06415.
* L-Aspartate => Oxaloacetate. L-Aspartate + H2O + Oxygen <=> Oxaloacetate + Ammonia + Hydrogen peroxide (R00357, EC 1.4.3.16). Catalysed by L-aspartate oxidase: KWG56_11180.
* L-Asparagine => L-Aspartate. L-Asparagine + H2O <=> L-Aspartate + Ammonia (R00485, EC 3.5.1.1). Catalysed by L-asparaginase / beta-aspartyl-peptidase: KWG56_15610, KWG56_17305.
* L-Aspartate <=> L-Asparagine. ATP + L-Aspartate + L-Glutamine + H2O <=> AMP + Diphosphate + L-Asparagine + L-Glutamate (R00578, EC 6.3.5.4). Catalysed by asparagine synthase (glutamine-hydrolysing): KWG56_08170.
* L-Aspartate => N6-(1,2-Dicarboxyethyl)-AMP. GTP + IMP + L-Aspartate <=> GDP + Orthophosphate + N6-(1,2-Dicarboxyethyl)-AMP (R01135, EC 6.3.4.4). Catalysed by adenylosuccinate synthase: KWG56_10350.
* N6-(1,2-Dicarboxyethyl)-AMP => Fumarate. N6-(1,2-Dicarboxyethyl)-AMP <=> Fumarate + AMP (R01083, EC 4.3.2.2). Catalysed by adenylosuccinate lyase: purB (KWG56_00420).
* L-Aspartate => N-Carbamoyl-L-aspartate. Carbamoyl phosphate + L-Aspartate <=> Orthophosphate + N-Carbamoyl-L-aspartate (R01397, EC 2.1.3.2). Catalysed by aspartate carbamoyltransferase catalytic subunit: KWG56_03005.
* L-Aspartate => N-(L-Arginino)succinate. ATP + L-Citrulline + L-Aspartate <=> AMP + Diphosphate + N-(L-Arginino)succinate (R01954, EC 6.3.4.5). Catalysed by argininosuccinate synthase: KWG56_13525.
* N-(L-Arginino)succinate => Fumarate. N-(L-Arginino)succinate <=> Fumarate + L-Arginine (R01086, EC 4.3.2.1). Catalysed by argininosuccinate lyase: argH (KWG56_13165).
